Organism: Beta vulgaris
Source: MapMan bin assignment (PLAZA 5.0)

Genes assigned to this bin (1):
- EL10Ac2g03211

MapMan bin: Cellular respiration > oxidative phosphorylation > NADH dehydrogenase complex > non-core modules > alpha subcomplex > component NDUFA5
Identifier: 2.4.1.4.1.4
Parent bin: Cellular respiration > oxidative phosphorylation > NADH dehydrogenase complex > non-core modules > alpha subcomplex
